Organism: Beta vulgaris subsp. vulgaris
Source: MapMan bin assignment (MapMan store resource 534)

Factor (2):
bv2_038790_sapd bv2_041480_cmtf

Factor (1):
bv8_183750_xqhr

Factor (3):
bv4_078890_wdzc, bv5_121290_gynd, bv9_205110_cyxs

MapMan bin: Chromatin organisation > nucleosome remodeling > other chromatin remodeling activities > SSO1653-like group
Identifier: 12.4.8.2
Parent bin: Chromatin organisation > nucleosome remodeling > other chromatin remodeling activities
Child terms with annotated genes: Chromatin organisation > nucleosome remodeling > other chromatin remodeling activities > SSO1653-like group > chromatin remodeling factor (SHPRH) (2); Chromatin organisation > nucleosome remodeling > other chromatin remodeling activities > SSO1653-like group > chromatin remodeling factor (Mot1) (1); Chromatin organisation > nucleosome remodeling > other chromatin remodeling activities > SSO1653-like group > chromatin remodeling factor (ERCC6) (3)
